Organism: Roseivivax sediminis. Proteins placed by automatic annotation (unreviewed entries).

Sub-pathway: AMP from IMP
Step 1 of 2: adenylosuccinate synthase (EC 6.3.4.4). Genes: purA (SAMN04515678_11066, A0A1I2AX07)
  IMP + L-aspartate + GTP = N(6)-(1,2-dicarboxyethyl)-AMP + GDP + phosphate + 2 H(+) [RHEA:15753]
Step 2 of 2: adenylosuccinate lyase (EC 4.3.2.2). Genes: SAMN04515678_106294 (A0A1I1Y5C4)
  N(6)-(1,2-dicarboxyethyl)-AMP = fumarate + AMP [RHEA:16853]
  (2S)-2-[5-amino-1-(5-phospho-beta-D-ribosyl)imidazole-4-carboxamido]succinate = 5-amino-1-(5-phospho-beta-D-ribosyl)imidazole-4-carboxamide + fumarate [RHEA:23920]

Pathway: AMP biosynthesis via de novo pathway (purine metabolism) in Roseivivax sediminis.
